sphingolipid biosynthesis (yeast) in Saccharina japonica
Subsystem of 16bestgem Saccharina japonica, a genome-scale metabolic model of Saccharina japonica. It holds 5 reactions and 16 genes.

1. RXN-20396
   stearoyl-CoA + L-serine + H+ → C20 3-dehydrosphinganine + CO2 + CoA  (cytosol)
   Genes: (SJ01689) or (SJ13300) or (SJ01690) or (SJ05058 and SJ01690 and SJ01689) or (SJ01690 and SJ01689) or (SJ05970 and SJ01118 and SJ11530 and SJ03547 and SJ04488 and SJ21303 and SJ17103 and SJ06020)

2. RXN-12642
   C20 3-dehydrosphinganine + NADPH + H+ → C20 sphinganine + NADP+  (cytosol)
   Genes: (SJ16464) or (SJ12778)

3. inositol phosphoceramide synthase
   a 1-phosphatidyl-1D-myo-inositol + a very-long-chain (2'R)-2'-hydroxy-phytoceramide → a 1,2-diacyl-sn-glycerol + (4R)-4-hydroxy-N-[(2R)-2-hydroxy-very-long-chain-acyl]-1-O-[(1D-myo-inositol-1-O-yl)hydroxyphosphoryl]sphinganine  (cytosol)
   Genes: SJ17261 and SJ06557

4. Palmitoyl-CoA:L-serine C-palmitoyltransferase (decarboxylating)
   palmitoyl-CoA + L-serine + H+ → 3-dehydrosphinganine + CO2 + CoA  (cytosol)
   Genes: (SJ01690 and SJ01689) or (SJ13300) or (SJ05058 and SJ01690 and SJ01689) or (SJ01689) or (SJ01690) or (SJ05970 and SJ01118 and SJ11530 and SJ03547 and SJ04488 and SJ21303 and SJ17103 and SJ06020)

5. Sphinganine:NADP+ 3-oxidoreductase
   3-dehydrosphinganine + NADPH + H+ → sphinganine + NADP+  (cytosol)
   Genes: (SJ12778) or (SJ16464)

Genes: SJ12778, SJ16464, SJ01689, SJ13300, SJ01690, SJ05058, SJ05970, SJ01118, SJ11530, SJ03547, SJ04488, SJ21303, SJ17103, SJ06020, SJ17261, SJ06557